[NiFe] hydrogenase maturation in Ferrimonas balearica DSM 9799

Class: Protein modification. Proteins placed by automatic annotation (unreviewed entries).

Member. Genes: Fbal_3149 (E1SV48)
  C-terminal L-cysteinyl-[HypE protein] + carbamoyl phosphate + ATP + H2O = C-terminal S-carboxamide-L-cysteinyl-[HypE protein] + AMP + phosphate + diphosphate + H(+) [RHEA:55636]
